Urea degradation in Halobellus limi

Class: Nitrogen metabolism. Proteins placed by automatic annotation (unreviewed entries).

Sub-pathway: CO(2) and NH(3) from urea (urease route)
Step 1 of 1: urease (EC 3.5.1.5). Genes: ureB (SAMN04488133_1390, A0A1H5WU33), ureC (SAMN04488133_1391, A0A1H5WUJ8)
  urea + 2 H2O + H(+) = hydrogencarbonate + 2 NH4(+) [RHEA:20557]
